Asthma - Budorcas taxicolor (takin)
KEGG pathway btax05310
Organism: Budorcas taxicolor (takin) (Eukaryotes > Animals > Mammals > Artiodactyla)
Genes are placed on KEGG's reference pathway by orthology. The organism may not use every step.
Class: Human Diseases > Immune disease

Interactions and regulation (reference wiring, genes placed by orthology):
* CD40LG activates CD40.

Genes:
* TNF (128056772): tumor necrosis factor [K03156]
* CD40 (128058688): tumor necrosis factor receptor superfamily member 5 [K03160]
* CD40LG (128070488): CD40 ligand [K03161]
* 128051755: interleukin 3 [K04736]
* IL5 (128051671): interleukin-5 [K05428]
* IL4 (128051558): interleukin-4 [K05430]
* IL9 (128050264): interleukin-9 [K05432]
* IL13 (128051691): interleukin-13 [K05435]
* IL10 (128061792): interleukin-10 [K05443]
* 128055329: MHC class II antigen [K06752]
* 128055330: MHC class II antigen [K06752]
* 128055331: MHC class II antigen [K06752]
* 128055332: MHC class II antigen [K06752]
* 128055370: MHC class II antigen [K06752]
* 128055541: MHC class II antigen [K06752]
* 128055605: MHC class II antigen [K06752]
* 128055814: MHC class II antigen [K06752]
* 128056011: MHC class II antigen [K06752]
* 128056359: MHC class II antigen [K06752]
* 128056564: MHC class II antigen [K06752]
* 128056652: MHC class II antigen [K06752]
* 128056806: MHC class II antigen [K06752]
* 128056812: MHC class II antigen [K06752]
* FCER1G (128045341): high affinity immunoglobulin epsilon receptor subunit gamma [K07983]
* FCER1A (128045685): high affinity immunoglobulin epsilon receptor subunit alpha [K08089]
* MS4A2 (128060975): high affinity immunoglobulin epsilon receptor subunit beta [K08090]
* 128065537: eotaxin [K16597]
